Protein glycosylation in Acetivibrio clariflavus DSM 19732

Class: Protein modification. Proteins placed by automatic annotation (unreviewed entries).

Other members. Genes: Clocl_3039 (G8LUZ7), Clocl_3282 (G8LWT1)
